Thiamine diphosphate biosynthesis in Oligella urethralis DNF00040

Class: Cofactor biosynthesis. Proteins placed by automatic annotation (unreviewed entries).

Sub-pathway: thiamine phosphate from 4-amino-2-methyl-5-diphosphomethylpyrimidine and 4-methyl-5-(2-phosphoethyl)-thiazole
Step 1 of 1: thiamine phosphate synthase (EC 2.5.1.3). Genes: thiE (HMPREF2130_03580, A0A095Z9T4)
  2-(2-carboxy-4-methylthiazol-5-yl)ethyl phosphate + 4-amino-2-methyl-5-(diphosphooxymethyl)pyrimidine + 2 H(+) = thiamine phosphate + CO2 + diphosphate [RHEA:47848]
  4-methyl-5-(2-phosphooxyethyl)-thiazole + 4-amino-2-methyl-5-(diphosphooxymethyl)pyrimidine + H(+) = thiamine phosphate + diphosphate [RHEA:22328]
  2-[(2R,5Z)-2-carboxy-4-methylthiazol-5(2H)-ylidene]ethyl phosphate + 4-amino-2-methyl-5-(diphosphooxymethyl)pyrimidine + 2 H(+) = thiamine phosphate + CO2 + diphosphate [RHEA:47844]

Sub-pathway: thiamine diphosphate from thiamine phosphate
Step 1 of 1: thiamine-phosphate kinase (EC 2.7.4.16). Genes: thiL (HMPREF2130_03335, A0A095ZB02)
  thiamine phosphate + ATP = thiamine diphosphate + ADP [RHEA:15913]

Not placed at a step:
Member: phosphomethylpyrimidine synthase (EC 4.1.99.17). Genes: thiC (HMPREF2130_06850, A0A095Z7T1)
  5-amino-1-(5-phospho-beta-D-ribosyl)imidazole + S-adenosyl-L-methionine = 4-amino-2-methyl-5-(phosphooxymethyl)pyrimidine + CO + 5'-deoxyadenosine + formate + L-methionine + 3 H(+) [RHEA:24840]
Member: thiazole synthase (EC 2.8.1.10). Genes: thiG (HMPREF2130_03375, A0A095ZA63)
  [ThiS sulfur-carrier protein]-C-terminal-Gly-aminoethanethioate + 2-iminoacetate + 1-deoxy-D-xylulose 5-phosphate = [ThiS sulfur-carrier protein]-C-terminal Gly-Gly + 2-[(2R,5Z)-2-carboxy-4-methylthiazol-5(2H)-ylidene]ethyl phosphate + 2 H2O + H(+) [RHEA:26297]
Member: aminopyrimidine aminohydrolase (EC 3.5.99.2). Genes: HMPREF2130_01220 (A0A095ZCK9)
  4-amino-5-aminomethyl-2-methylpyrimidine + H2O = 4-amino-5-hydroxymethyl-2-methylpyrimidine + NH4(+) [RHEA:31799]
  thiamine + H2O = 5-(2-hydroxyethyl)-4-methylthiazole + 4-amino-5-hydroxymethyl-2-methylpyrimidine + H(+) [RHEA:17509]
Other members. Genes: HMPREF2130_03145 (A0A095ZAW8)
